# Glycosphingolipid biosynthesis - lacto and neolacto series - Tyto alba (Barn owl)
KEGG pathway tala00601
Organism: Tyto alba (Barn owl) (Eukaryotes > Animals > Birds > Strigiformes)
Projected from a reference pathway through KEGG orthologs, so not all of it need apply to this organism.
Class: Metabolism > Glycan biosynthesis and metabolism

## Glycosphingolipid biosynthesis, lacto-series, LacCer => Lc4Cer (module M00070, complete in this genome)
Step 1: Lactosylceramide => Lc3Cer. UDP-N-acetyl-D-glucosamine + Lactosylceramide <=> UDP + Lc3Cer (R05971, EC 2.4.1.206). Catalysed by beta-1,3-N-acetylglucosaminyltransferase 5: B3GNT5 (104359295).
Step 2: Lc3Cer => Lc4Cer. UDP-D-galactose + Lc3Cer <=> UDP + Lc4Cer (R06006, EC 2.4.1.86). Catalysed by beta-1,3-galactosyltransferase 5: B3GALT5 (104361131); beta-1,3-galactosyltransferase 1: B3GALT1 (104358021); beta-1,3-galactosyltransferase 2: B3GALT2 (104360773), 104364668.

## Further reactions
- Lc3Cer => Paragloboside. UDP-D-galactose + Lc3Cer <=> UDP + Paragloboside (R05977, EC 2.4.1.275, 2.4.1.-). Catalysed by beta-1,4-galactosyltransferase 1: B4GALT1 (116963851); beta-1,4-galactosyltransferase 2: B4GALT2 (104358205); beta-1,4-galactosyltransferase 3: 104362124, 116962455, 122152501; beta-1,4-galactosyltransferase 4: B4GALT4 (104365156).
- Lc4Cer => 3'-isoLM1. CMP-N-acetylneuraminate + Lc4Cer <=> CMP + 3'-isoLM1 (R06153, EC 2.4.3.6). Catalysed by N-acetyllactosaminide alpha-2,3-sialyltransferase (sialyltransferase 6): ST3GAL3 (104367261); beta-galactoside alpha-2,3-sialyltransferase (sialyltransferase 4C): ST3GAL4 (116958966).
- 3'-isoLM1 => Fuc-3'-isoLM1. GDP-L-fucose + 3'-isoLM1 <=> GDP + Fuc-3'-isoLM1 (R06165, EC 2.4.1.65). Catalysed by galactoside 3(4)-fucosyltransferase 3: 104369415.
- Lc4Cer => Fuc-Lc4Cer. GDP-L-fucose + Lc4Cer <=> GDP + Fuc-Lc4Cer (R06155, EC 2.4.1.65). Catalysed by galactoside 3(4)-fucosyltransferase 3: 104369415.
- IV2Fuc-Lc4Cer => IV2Fuc,III4Fuc-Lc4Cer. GDP-L-fucose + IV2Fuc-Lc4Cer <=> GDP + IV2Fuc,III4Fuc-Lc4Cer (R06163, EC 2.4.1.65). Catalysed by galactoside 3(4)-fucosyltransferase 3: 104369415.
- Type IA glycolipid => ALeb glycolipid. GDP-L-fucose + Type IA glycolipid <=> GDP + ALeb glycolipid (R06162, EC 2.4.1.65). Catalysed by galactoside 3(4)-fucosyltransferase 3: 104369415.
- Type IB glycolipid => BLeb glycolipid. GDP-L-fucose + Type IB glycolipid <=> GDP + BLeb glycolipid (R06164, EC 2.4.1.65). Catalysed by galactoside 3(4)-fucosyltransferase 3: 104369415.
- Paragloboside => nLc5Cer. UDP-N-acetyl-D-glucosamine + Paragloboside <=> UDP + nLc5Cer (R05975, EC 2.4.1.149). Catalysed by N-acetyllactosaminide beta-1,3-N-acetylglucosaminyltransferase: B3GNT2 (104362774); beta-1,3-N-acetylglucosaminyltransferase 3: 116963233, 122153644; beta-1,3-N-acetylglucosaminyltransferase 4: B3GNT4 (104361694).
- nLc5Cer => nLc6Cer. UDP-D-galactose + nLc5Cer <=> UDP + nLc6Cer (R06033, EC 2.4.1.-). Catalysed by beta-1,4-galactosyltransferase 1: B4GALT1; beta-1,4-galactosyltransferase 3: 104362124, 116962455, 122152501; beta-1,4-galactosyltransferase 4: B4GALT4.
- nLc6Cer => nLc7Cer. UDP-N-acetyl-D-glucosamine + nLc6Cer <=> UDP + nLc7Cer (R05974, EC 2.4.1.149). Catalysed by N-acetyllactosaminide beta-1,3-N-acetylglucosaminyltransferase: B3GNT2; beta-1,3-N-acetylglucosaminyltransferase 3: 116963233, 122153644.
- VI2Fuc-nLc6 => (Gal)3 (Glc)1 (GlcNAc)2 (LFuc)2 (Cer)1. GDP-L-fucose + VI2Fuc-nLc6 <=> GDP + G00081 (R06076, EC 2.4.1.152, 2.4.1.65). Catalysed by galactoside 3(4)-fucosyltransferase 3: 104369415; 4-galactosyl-N-acetylglucosaminide 3-alpha-L-fucosyltransferase: FUT9 (104361773); galactoside alpha-1,3-fucosyltransferase 4: FUT4 (104369271).
- (Gal)3 (Glc)1 (GlcNAc)2 (LFuc)2 (Cer)1 => Trifucosyl Lewis y. GDP-L-fucose + G00081 <=> GDP + Trifucosyl Lewis y (R06227, EC 2.4.1.152, 2.4.1.65, 2.4.1.-). Catalysed by galactoside 3(4)-fucosyltransferase 3: 104369415; 4-galactosyl-N-acetylglucosaminide 3-alpha-L-fucosyltransferase: FUT9; galactoside alpha-1,3-fucosyltransferase 4: FUT4.
- nLc6Cer => VI3NeuAc-nLc6Cer. CMP-N-acetylneuraminate + nLc6Cer <=> CMP + VI3NeuAc-nLc6Cer (R06037, EC 2.4.3.6). Catalysed by N-acetyllactosaminide alpha-2,3-sialyltransferase (sialyltransferase 10): ST3GAL6 (104363676).
- nLc6Cer => V3Fuc-nLc6Cer. GDP-L-fucose + nLc6Cer <=> GDP + V3Fuc-nLc6Cer (R06038, EC 2.4.1.152, 2.4.1.65, 2.4.1.-). Catalysed by galactoside 3(4)-fucosyltransferase 3: 104369415; 4-galactosyl-N-acetylglucosaminide 3-alpha-L-fucosyltransferase: FUT9; galactoside alpha-1,3-fucosyltransferase 4: FUT4.
- V3Fuc-nLc6Cer => V3Fuc,III3Fuc-nLc6Cer. GDP-L-fucose + V3Fuc-nLc6Cer <=> GDP + V3Fuc,III3Fuc-nLc6Cer (R06221, EC 2.4.1.152, 2.4.1.65, 2.4.1.-). Catalysed by galactoside 3(4)-fucosyltransferase 3: 104369415; 4-galactosyl-N-acetylglucosaminide 3-alpha-L-fucosyltransferase: FUT9; galactoside alpha-1,3-fucosyltransferase 4: FUT4.
- nLc6Cer => (Gal)3 (Glc)1 (GlcNAc)3 (Cer)1. UDP-N-acetyl-D-glucosamine + nLc6Cer <=> UDP + G00077 (R06189, EC 2.4.1.150). Catalysed by N-acetyllactosaminide beta-1,6-N-acetylglucosaminyltransferase: GCNT2 (104363045).
- nLc6Cer => III3Fuc-nLc6Cer. GDP-L-fucose + nLc6Cer <=> GDP + III3Fuc-nLc6Cer (R06230, EC 2.4.1.152, 2.4.1.65, 2.4.1.-). Catalysed by galactoside 3(4)-fucosyltransferase 3: 104369415; 4-galactosyl-N-acetylglucosaminide 3-alpha-L-fucosyltransferase: FUT9; galactoside alpha-1,3-fucosyltransferase 4: FUT4.
- Type II B antigen => III3,IV2Fuca,IV3Gala-nLc4-Cer. Type II B antigen + GDP-L-fucose <=> III3,IV2Fuca,IV3Gala-nLc4-Cer + GDP (R13174, EC 2.4.1.65). Catalysed by galactoside 3(4)-fucosyltransferase 3: 104369415.
- IV2Fuc-nLc4Cer => III3,IV2Fuc-nLc4Cer. GDP-L-fucose + IV2Fuc-nLc4Cer <=> GDP + III3,IV2Fuc-nLc4Cer (R06095, EC 2.4.1.152, 2.4.1.65, 2.4.1.-). Catalysed by galactoside 3(4)-fucosyltransferase 3: 104369415; 4-galactosyl-N-acetylglucosaminide 3-alpha-L-fucosyltransferase: FUT9; galactoside alpha-1,3-fucosyltransferase 4: FUT4.
- Type II A antigen => III3,IV2Fuca,IV3GalNAca-nLc4-Cer. Type II A antigen + GDP-L-fucose <=> III3,IV2Fuca,IV3GalNAca-nLc4-Cer + GDP (R13173, EC 2.4.1.65). Catalysed by galactoside 3(4)-fucosyltransferase 3: 104369415.
- Paragloboside => III3Fuc-nLc4Cer. GDP-L-fucose + Paragloboside <=> GDP + III3Fuc-nLc4Cer (R06025, EC 2.4.1.152, 2.4.1.65, 2.4.1.-). Catalysed by galactoside 3(4)-fucosyltransferase 3: 104369415; 4-galactosyl-N-acetylglucosaminide 3-alpha-L-fucosyltransferase: FUT9; galactoside alpha-1,3-fucosyltransferase 4: FUT4.
- Paragloboside => Sialyl-3-paragloboside. CMP-N-acetylneuraminate + Paragloboside <=> CMP + Sialyl-3-paragloboside (R06026, EC 2.4.3.6). Catalysed by N-acetyllactosaminide alpha-2,3-sialyltransferase (sialyltransferase 10): ST3GAL6.
- Sialyl-3-paragloboside => 3',8'-LD1. CMP-N-acetylneuraminate + Sialyl-3-paragloboside <=> CMP + 3',8'-LD1 (R06032, EC 2.4.3.8). Catalysed by alpha-N-acetylneuraminate alpha-2,8-sialyltransferase (sialyltransferase 8A): ST8SIA1 (104365612).
- Sialyl-3-paragloboside => IV3NeuAc,III3Fuc-nLc4Cer. GDP-L-fucose + Sialyl-3-paragloboside <=> GDP + IV3NeuAc,III3Fuc-nLc4Cer (R06075, EC 2.4.1.65, 2.4.1.-). Catalysed by galactoside 3(4)-fucosyltransferase 3: 104369415; galactoside alpha-1,3-fucosyltransferase 4: FUT4; galactoside alpha-1,3-fucosyltransferase 7: FUT7 (104363834).
- Paragloboside => IV4Gala-nLc4-Cer. UDP-D-galactose + Paragloboside <=> UDP + IV4Gala-nLc4-Cer (R11375, EC 2.4.1.228). Catalysed by lactosylceramide 4-alpha-galactosyltransferase: A4GALT (104369229).
- Paragloboside => PX2. UDP-N-acetyl-D-galactosamine + Paragloboside <=> UDP + PX2 (R11378, EC 2.4.1.79). Catalysed by galactosylgalactosylglucosylceramide beta-D-acetylgalactosaminyltransferase: B3GALNT1 (104363308).
- nLc8Cer => (Gal)4 (Glc)1 (GlcNAc)3 (LFuc)1 (Cer)1. GDP-L-fucose + nLc8Cer <=> GDP + G00084 (R06039, EC 2.4.1.152, 2.4.1.65, 2.4.1.-). Catalysed by galactoside 3(4)-fucosyltransferase 3: 104369415; 4-galactosyl-N-acetylglucosaminide 3-alpha-L-fucosyltransferase: FUT9; galactoside alpha-1,3-fucosyltransferase 4: FUT4.
- (Gal)4 (Glc)1 (GlcNAc)3 (LFuc)1 (Cer)1 => (Gal)4 (Glc)1 (GlcNAc)3 (LFuc)2 (Cer)1. GDP-L-fucose + G00084 <=> GDP + G00085 (R06222, EC 2.4.1.152, 2.4.1.65, 2.4.1.-). Catalysed by galactoside 3(4)-fucosyltransferase 3: 104369415; 4-galactosyl-N-acetylglucosaminide 3-alpha-L-fucosyltransferase: FUT9; galactoside alpha-1,3-fucosyltransferase 4: FUT4.
- (Gal)4 (Glc)1 (GlcNAc)3 (LFuc)2 (Cer)1 => (Gal)4 (Glc)1 (GlcNAc)3 (LFuc)3 (Cer)1. GDP-L-fucose + G00085 <=> GDP + G00086 (R06224, EC 2.4.1.152, 2.4.1.65, 2.4.1.-). Catalysed by galactoside 3(4)-fucosyltransferase 3: 104369415; 4-galactosyl-N-acetylglucosaminide 3-alpha-L-fucosyltransferase: FUT9; galactoside alpha-1,3-fucosyltransferase 4: FUT4.

## Modules complete in this genome
- Glycosphingolipid biosynthesis, lacto-series, LacCer => Lc4Cer (M00070)
- Glycosphingolipid biosynthesis, neolacto-series, LacCer => nLc4Cer (M00071)
